2763667.3 (emmamglass/ProbioticsAndWomensHealth): Exchange and demand reactions
Organism: Wansuia hejianensis
51 reactions.

Boundary reactions, cytosol, leaves the system: Biomass.

Boundary reactions, extracellular, both ways: Inosine; Co2+; L-Tyrosine; Deoxyuridine; Thiamin; Phosphate; BIOT; Folate; Thyminose; Trithionate; L-Leucine; L-Proline; K+; Nicotinamide; Mg; L-Valine; L-Histidine; Mn2+; L-Tryptophan; Ca2+; Nitrate; Cl-; L-Methionine; Fe2+; Riboflavin; L-Phenylalanine; Tetrathionate; Na+; PAN; Pyridoxol; Sulfite; methymenaquinol 7; H2O; Nitrite; H+; D-mannose-6-phosphate; Menaquinol 8; L-Alanine; L-Arginine; L-Asparagine; L-Aspartate; L-Cysteine; L-Glutamine; L-Glutamate; Glycine; L-Isoleucine; L-Lysine; L-Serine; L-Threonine; D-Glucose.